Tetrahydrofolate biosynthesis in Nocardioides flavescens

Class: Cofactor biosynthesis. Proteins placed by automatic annotation (unreviewed entries).

Sub-pathway: 2-amino-4-hydroxy-6-hydroxymethyl-7,8-dihydropteridine diphosphate from 7,8-dihydroneopterin triphosphate
Step 3 of 4: dihydroneopterin aldolase (EC 4.1.2.25). Genes: folB (GRQ65_09445, A0A6L7F2M7)
  7,8-dihydroneopterin = 6-hydroxymethyl-7,8-dihydropterin + glycolaldehyde [RHEA:10540]
Step 4 of 4: 2-amino-4-hydroxy-6-hydroxymethyldihydropteridine diphosphokinase (EC 2.7.6.3). Genes: folK (GRQ65_09450, A0A6L7EZ61)
  6-hydroxymethyl-7,8-dihydropterin + ATP = (7,8-dihydropterin-6-yl)methyl diphosphate + AMP + H(+) [RHEA:11412]

Sub-pathway: 5,6,7,8-tetrahydrofolate from 7,8-dihydrofolate
Step 1 of 1: dihydrofolate reductase (EC 1.5.1.3). Genes: GRQ65_13715 (A0A6L7ET07)
  (6S)-5,6,7,8-tetrahydrofolate + NADP(+) = 7,8-dihydrofolate + NADPH + H(+) [RHEA:15009]

Not placed at a step:
Other members. Genes: folP (GRQ65_10455, A0A6L7ERP0)
